Organism: Zea mays
Source: MapMan bin assignment (MapMan store resource 537)

Genes assigned to this bin (6):
Zm00001d044543 Zm00001d017903 LOC541892 LOC542646 Zm00001d032015 LOC542494

MapMan bin: Solute transport > channels > MIP family > small basic intrinsic protein (SIP)
Identifier: 24.3.1.4
Parent bin: Solute transport > channels > MIP family
